# RNA biosynthesis > DNA-dependent RNA polymerase complexes > RNA polymerase III complex > subunit NRPC2

Organism: Marchantia polymorpha
Source: MapMan bin assignment (MapMan store resource 538)

Genes assigned to this bin (1):
- mapoly0097s0027

Identifier: 15.1.3.2
Parent bin: RNA biosynthesis > DNA-dependent RNA polymerase complexes > RNA polymerase III complex
